UDP-alpha-D-glucuronate biosynthesis in Planomicrobium soli

Class: Nucleotide-sugar biosynthesis. Proteins placed by automatic annotation (unreviewed entries).

Sub-pathway: UDP-alpha-D-glucuronate from UDP-alpha-D-glucose
Step 1 of 1: UDP-glucose 6-dehydrogenase (EC 1.1.1.22). Genes: B0H99_104157 (A0A2P8H3A1)
  UDP-alpha-D-glucose + 2 NAD(+) + H2O = UDP-alpha-D-glucuronate + 2 NADH + 3 H(+) [RHEA:23596]
